Organism: Kyrpidia tusciae DSM 2912, genome GCF_000092905.1 (Bacilli); 7 of 9 orthologous groups of one pathway present.

- NadB, Aspartate oxidase (COG0029; EC 1.4.3.16): BTUS_RS00525 (WP_013074171.1, 552 aa)
- NadA, Quinolinate synthase (COG0379; EC 2.5.1.72): BTUS_RS07325 (WP_013075473.1, 364 aa)
- NadC, Nicotinate-nucleotide pyrophosphorylase (COG0157; EC 2.4.2.19): BTUS_RS00530 (WP_013074172.1, 293 aa)
- PncB, Nicotinate phosphoribosyltransferase (COG1488; EC 6.3.4.21): BTUS_RS03140 (WP_013074675.1, 493 aa)
- NadD, Nicotinate mononucleotide adenylyltransferase (COG1057; EC 2.7.7.18): BTUS_RS06005 (WP_013075224.1, 203 aa)
- NadE, NAD+ synthase (COG0171; EC 6.3.1.5): BTUS_RS04925 (WP_013075007.1, 281 aa)
- PncC, Nicotinamide mononucleotide deamidase (COG1546; EC 3.5.1.42): BTUS_RS07970 (WP_013075600.1, 423 aa)
Not found in this genome: NadR (COG1056), NadR3 (COG3172)

Pathway or system: NAD biosynthesis.
